L-threonine biosynthesis in Cytobacillus dafuensis

Class: Amino-acid biosynthesis. Proteins placed by automatic annotation (unreviewed entries).

Sub-pathway: L-threonine from L-aspartate
Step 1 of 5: aspartate kinase (EC 2.7.2.4). Genes: FSZ17_04345 (A0A5B8Z5D1), dapG (FSZ17_10165, A0A5B8Z835), FSZ17_17160 (A0A5B8ZBI9)
  L-aspartate + ATP = 4-phospho-L-aspartate + ADP [RHEA:23776]
Step 2 of 5: aspartate-semialdehyde dehydrogenase (EC 1.2.1.11). Genes: asd (FSZ17_10160, A0A5B8Z3G2)
  L-aspartate 4-semialdehyde + phosphate + NADP(+) = 4-phospho-L-aspartate + NADPH + H(+) [RHEA:24284]
Step 3 of 5: homoserine dehydrogenase (EC 1.1.1.3). Genes: FSZ17_19045 (A0A5B8Z8G9), FSZ17_21740 (A0A5B8Z9S9)
  L-homoserine + NADP(+) = L-aspartate 4-semialdehyde + NADPH + H(+) [RHEA:15761]
Step 4 of 5: homoserine kinase (EC 2.7.1.39). Genes: thrB (FSZ17_19035, A0A5B8ZBV8)
  L-homoserine + ATP = O-phospho-L-homoserine + ADP + H(+) [RHEA:13985]
Step 5 of 5: threonine synthase (EC 4.2.3.1). Genes: FSZ17_19040 (A0A5B8Z8A1)
  O-phospho-L-homoserine + H2O = L-threonine + phosphate [RHEA:10840]
